One subsystem of AGORA2 Collinsella massiliensis An5, a genome-scale metabolic model of Collinsella massiliensis An5, version 2.01: 10 reactions and 7 genes.

- Glyceraldehyde 3-phosphate + proton + Pyruvate → Carbon dioxide + 1-deoxy-D-xylulose 5-phosphate in the cytosol. 1-deoxy-D-xylulose 5-phosphate synthase (EC 4.1.3.37), encoded by B5G02_RS04980.
- 1-deoxy-D-xylulose 5-phosphate + proton + Nicotinamide adenine dinucleotide phosphate - reduced ⇌ 2-C-methyl-D-erythritol 4-phosphate + Nicotinamide adenine dinucleotide phosphate in the cytosol. 1-deoxy-D-xylulose reductoisomerase, reversible (EC 1.1.1.267), encoded by B5G02_RS02695.
- 2-C-methyl-D-erythritol 4-phosphate + CTP + proton → 4-(cytidine 5-diphospho)-2-C-methyl-D-erythritol + Diphosphate in the cytosol. 2-C-methyl-D-erythritol 4-phosphate cytidylyltransferase (EC 2.7.7.60), encoded by B5G02_RS01920.
- 4-(cytidine 5-diphospho)-2-C-methyl-D-erythritol + ATP → 2-phospho-4-(cytidine 5-diphospho)-2-C-methyl-D-erythritol + ADP + proton in the cytosol. 4-(cytidine 5-diphospho)-2-C-methyl-D-erythritol kinase (EC 2.7.1.148), encoded by B5G02_RS00150.
- 2-phospho-4-(cytidine 5-diphospho)-2-C-methyl-D-erythritol → 2-C-methyl-D-erythritol 2,4-cyclodiphosphate + CMP in the cytosol. 2-C-methyl-D-erythritol 2,4-cyclodiphosphate synthase (EC 4.6.1.12), encoded by B5G02_RS01905.
- 2-C-methyl-D-erythritol 2,4-cyclodiphosphate + Nicotinamide adenine dinucleotide - reduced → 1-hydroxy-2-methyl-2-(E)-butenyl 4-diphosphate + Water + Nicotinamide adenine dinucleotide in the cytosol. 2C-methyl-D-erythritol 2,4 cyclodiphosphate dehydratase (EC 1.17.7.1), encoded by B5G02_RS02705.
- 1-hydroxy-2-methyl-2-(E)-butenyl 4-diphosphate + proton + Nicotinamide adenine dinucleotide - reduced → Dimethylallyl diphosphate + Water + Nicotinamide adenine dinucleotide in the cytosol. 1-hydroxy-2-methyl-2-(E)-butenyl 4-diphosphate reductase (dmpp) (EC 1.17.1.2), encoded by B5G02_RS02775.
- 1-hydroxy-2-methyl-2-(E)-butenyl 4-diphosphate + proton + Nicotinamide adenine dinucleotide phosphate - reduced ⇌ Dimethylallyl diphosphate + Water + Nicotinamide adenine dinucleotide phosphate in the cytosol. 4-hydroxy-3-methylbut-2-enyl diphosphate reductase (NADP), reversible (EC 1.17.1.2), encoded by B5G02_RS02775.
- 1-hydroxy-2-methyl-2-(E)-butenyl 4-diphosphate + proton + Nicotinamide adenine dinucleotide - reduced → Water + Isopentenyl diphosphate + Nicotinamide adenine dinucleotide in the cytosol. 1-hydroxy-2-methyl-2-(E)-butenyl 4-diphosphate reductase (ipdp) (EC 1.17.1.2), encoded by B5G02_RS02775.
- 1-hydroxy-2-methyl-2-(E)-butenyl 4-diphosphate + proton + Nicotinamide adenine dinucleotide phosphate - reduced → Water + Isopentenyl diphosphate + Nicotinamide adenine dinucleotide phosphate in the cytosol. isopentenyl-diphosphateNAD(P)+ oxidoreductase (EC 1.17.1.2), encoded by B5G02_RS02775.

Subsystem: Terpenoid backbone biosynthesis